FAD biosynthesis in Bathycoccus prasinos

Class: Cofactor biosynthesis. Proteins placed by automatic annotation (unreviewed entries).

Other members. Genes: Bathy01g04830 (K8EXR9)
